Lipoprotein biosynthesis (diacylglyceryl transfer) in Methylocystis heyeri

Class: Protein modification. Proteins placed by automatic annotation (unreviewed entries).

Member: phosphatidylglycerol--prolipoprotein diacylglyceryl transferase (EC 2.5.1.145). Genes: lgt (H2LOC_017900, A0A6B8KIU5)
  L-cysteinyl-[prolipoprotein] + a 1,2-diacyl-sn-glycero-3-phospho-(1'-sn-glycerol) = an S-1,2-diacyl-sn-glyceryl-L-cysteinyl-[prolipoprotein] + sn-glycerol 1-phosphate + H(+) [RHEA:56712]
